folate polyglutamylation II

Organism: Brassica rapa FPsc
Source: Brapa_fpscCyc enzyme list, placed on PMN pathways by enzyme name (computationally predicted pathway/genome database)

Reactions in order:
1. a tetrahydrofolate + n-1 H2O => 5,6,7,8-tetrahydrofolate + n-1 L-glutamate (EC 3.4.19.9; RXN-3741)
   enzyme: Folatepolyglutamate(n), encoded by Brara.G03602, Brara.G03603, Brara.B02336
   follows step 2
2. a folylpolyglutamate(n) + L-glutamate + ATP => a folylpolyglutamate(n) + phosphate + ADP (EC 6.3.2.17; RXN-3742)
   enzyme: Tetrahydrofolate synthase, encoded by Brara.I03814, Brara.B00193, Brara.C00230, Brara.A03501, Brara.J02614

Genes (8): Brara.G03602, Brara.G03603, Brara.B02336, Brara.I03814, Brara.B00193, Brara.C00230, Brara.A03501, Brara.J02614

Identifier: PWY-2161B-PMN
Pathway class: Folate Biosynthesis
Linked pathways: tetrahydrofolate biosynthesis II

Summary (from the reference record of this pathway):
General background: Folates represent key compounds involved in one-carbon metabolism including the biosynthesis of methionine, purines, thymidylate and panthotenate [PMID 11337394]. In general, tetrahydrofolates have a γ-linked polyglutamyl tail with up to seven residues linked to the first glutamate which are subject to ongoing synthesis and turnover [PMID 11960743]. The polyglutamyl tail has been discussed as critical pre-condition for enzyme activity; whereas in contrast to that most carriers prefer monoglutamates [PMID 11310973] About the pathway: There are two enzymes involved in this pathway, the folylpolyglutamate synthase that catalyzes the conversion of folates to polyglutamates and the γ-glutamyl hydrolase (also referred to as pteroyl-γ-glutamyl hydrolase that catalyzes the opposite reaction. Both folypolylglutamate synthase and γ-glutamyl hydrolase exist in Arabidopsis as small gene families. Three cDNA's encoded for folylpolyglutamate synthetase activity (FPGS) but did not exhibit any dihydrofolate synthetase activity (DHFS). The FPGS in generating the polyglutamylated isoforms prevent the transport of unconjugated tetrahydrofolates and process their cell-compartment-dependent biosynthesis [PMID 11752472]. The γ-glutamyl hydrolase has been shown to exist in Arabidopsis in a small family of genes that are tandemly arranged on chromosome 1. Two out of those three genes encoding for the hydrolase have been recombinant expressed and partially characterized in E. coli. They differ in terms of their cleavage pattern indicating that they may complement each other in hydrolyzing the polyglutamyl tail in vivo [PMID 15961386]. It is also interesting to notice the finding that folate deglutamylation may occur extracellularly in plants although the physiological meaning remains to be determined [PMID 8912628].
